ecHepG2 (ecModels, ecHepG2): Vitamin E metabolism (part 2 of 3)
Organism: Homo sapiens
396 reactions and 34 genes.

reaction | equation | compartment | EC | gene rule | PMID
(No18) | 4.6296e-05 prot_Q6P1M0 [extracellular] + pmet_HMR_6473 [mitochondria] -> 5-carboxy-gamma-chromanol [mitochondria] + acetyl-CoA [mitochondria] + AMP [mitochondria] + H2O2 [mitochondria] + NADH [mitochondria] + PPi [mitochondria] | several | - | SLC27A4 | -
(No19) | 1.8769e-05 prot_P42765 [extracellular] + pmet_HMR_6473 [mitochondria] -> 5-carboxy-gamma-chromanol [mitochondria] + acetyl-CoA [mitochondria] + AMP [mitochondria] + H2O2 [mitochondria] + NADH [mitochondria] + PPi [mitochondria] | several | - | ACAA2 | -
(No20) | 4.6296e-05 prot_Q4G176 [extracellular] + pmet_HMR_6473 [mitochondria] -> 5-carboxy-gamma-chromanol [mitochondria] + acetyl-CoA [mitochondria] + AMP [mitochondria] + H2O2 [mitochondria] + NADH [mitochondria] + PPi [mitochondria] | several | - | ACSF3 | -
(No21) | 8.4175e-07 prot_Q86TX2 [extracellular] + pmet_HMR_6473 [mitochondria] -> 5-carboxy-gamma-chromanol [mitochondria] + acetyl-CoA [mitochondria] + AMP [mitochondria] + H2O2 [mitochondria] + NADH [mitochondria] + PPi [mitochondria] | several | - | ACOT1 | -
(No22) | 4.5612e-06 prot_Q9UHK6 [extracellular] + pmet_HMR_6473 [mitochondria] -> 5-carboxy-gamma-chromanol [mitochondria] + acetyl-CoA [mitochondria] + AMP [mitochondria] + H2O2 [mitochondria] + NADH [mitochondria] + PPi [mitochondria] | several | - | AMACR | -
(No2) | 1.5288e-07 prot_Q99714 [extracellular] + pmet_HMR_6472 [mitochondria] -> 7-carboxy-gamma-chromanol [mitochondria] + AMP [mitochondria] + H2O2 [mitochondria] + NADH [mitochondria] + PPi [mitochondria] + propanoyl-CoA [mitochondria] | several | - | HSD17B10 | -
(No3) | 2.3837e-06 prot_P40939 [extracellular] + pmet_HMR_6472 [mitochondria] -> 7-carboxy-gamma-chromanol [mitochondria] + AMP [mitochondria] + H2O2 [mitochondria] + NADH [mitochondria] + PPi [mitochondria] + propanoyl-CoA [mitochondria] | several | - | HADHA | -
(No4) | 12.8601 prot_O15254 [extracellular] + pmet_HMR_6472 [mitochondria] -> 7-carboxy-gamma-chromanol [mitochondria] + AMP [mitochondria] + H2O2 [mitochondria] + NADH [mitochondria] + PPi [mitochondria] + propanoyl-CoA [mitochondria] | several | - | ACOX3 | -
(No5) | 8.4175e-07 prot_O00154 [extracellular] + pmet_HMR_6472 [mitochondria] -> 7-carboxy-gamma-chromanol [mitochondria] + AMP [mitochondria] + H2O2 [mitochondria] + NADH [mitochondria] + PPi [mitochondria] + propanoyl-CoA [mitochondria] | several | - | ACOT7 | -
(No6) | 1.5964e-07 prot_O14734 [extracellular] + pmet_HMR_6472 [mitochondria] -> 7-carboxy-gamma-chromanol [mitochondria] + AMP [mitochondria] + H2O2 [mitochondria] + NADH [mitochondria] + PPi [mitochondria] + propanoyl-CoA [mitochondria] | several | - | ACOT8 | -
(No7) | 8.4175e-07 prot_P49753 [extracellular] + pmet_HMR_6472 [mitochondria] -> 7-carboxy-gamma-chromanol [mitochondria] + AMP [mitochondria] + H2O2 [mitochondria] + NADH [mitochondria] + PPi [mitochondria] + propanoyl-CoA [mitochondria] | several | - | ACOT2 | -
(No8) | 4.9017e-08 prot_P30084 [extracellular] + pmet_HMR_6472 [mitochondria] -> 7-carboxy-gamma-chromanol [mitochondria] + AMP [mitochondria] + H2O2 [mitochondria] + NADH [mitochondria] + PPi [mitochondria] + propanoyl-CoA [mitochondria] | several | - | ECHS1 | -
(No9) | 4.6296e-05 prot_Q6PCB7 [extracellular] + pmet_HMR_6472 [mitochondria] -> 7-carboxy-gamma-chromanol [mitochondria] + AMP [mitochondria] + H2O2 [mitochondria] + NADH [mitochondria] + PPi [mitochondria] + propanoyl-CoA [mitochondria] | several | - | SLC27A1 | -
(No10) | 1.4172e-06 prot_P51659 [extracellular] + pmet_HMR_6472 [mitochondria] -> 7-carboxy-gamma-chromanol [mitochondria] + AMP [mitochondria] + H2O2 [mitochondria] + NADH [mitochondria] + PPi [mitochondria] + propanoyl-CoA [mitochondria] | several | - | HSD17B4 | -
(No11) | 1.8769e-05 prot_P55084 [extracellular] + pmet_HMR_6472 [mitochondria] -> 7-carboxy-gamma-chromanol [mitochondria] + AMP [mitochondria] + H2O2 [mitochondria] + NADH [mitochondria] + PPi [mitochondria] + propanoyl-CoA [mitochondria] | several | - | HADHB | -
(No12) | 1.5288e-07 prot_Q16836 [extracellular] + pmet_HMR_6472 [mitochondria] -> 7-carboxy-gamma-chromanol [mitochondria] + AMP [mitochondria] + H2O2 [mitochondria] + NADH [mitochondria] + PPi [mitochondria] + propanoyl-CoA [mitochondria] | several | - | HADH | -
(No13) | 0.0095785 prot_O14975 [extracellular] + pmet_HMR_6472 [mitochondria] -> 7-carboxy-gamma-chromanol [mitochondria] + AMP [mitochondria] + H2O2 [mitochondria] + NADH [mitochondria] + PPi [mitochondria] + propanoyl-CoA [mitochondria] | several | - | SLC27A2 | -
(No14) | 4.6296e-05 prot_Q5K4L6 [extracellular] + pmet_HMR_6472 [mitochondria] -> 7-carboxy-gamma-chromanol [mitochondria] + AMP [mitochondria] + H2O2 [mitochondria] + NADH [mitochondria] + PPi [mitochondria] + propanoyl-CoA [mitochondria] | several | - | SLC27A3 | -
(No15) | 4.6296e-05 prot_Q4L235 [extracellular] + pmet_HMR_6472 [mitochondria] -> 7-carboxy-gamma-chromanol [mitochondria] + AMP [mitochondria] + H2O2 [mitochondria] + NADH [mitochondria] + PPi [mitochondria] + propanoyl-CoA [mitochondria] | several | - | AASDH | -
(No16) | 12.8601 prot_Q15067 [extracellular] + pmet_HMR_6472 [mitochondria] -> 7-carboxy-gamma-chromanol [mitochondria] + AMP [mitochondria] + H2O2 [mitochondria] + NADH [mitochondria] + PPi [mitochondria] + propanoyl-CoA [mitochondria] | several | - | ACOX1 | -
(No17) | 4.6296e-05 prot_Q96CM8 [extracellular] + pmet_HMR_6472 [mitochondria] -> 7-carboxy-gamma-chromanol [mitochondria] + AMP [mitochondria] + H2O2 [mitochondria] + NADH [mitochondria] + PPi [mitochondria] + propanoyl-CoA [mitochondria] | several | - | ACSF2 | -
(No18) | 4.6296e-05 prot_Q6P1M0 [extracellular] + pmet_HMR_6472 [mitochondria] -> 7-carboxy-gamma-chromanol [mitochondria] + AMP [mitochondria] + H2O2 [mitochondria] + NADH [mitochondria] + PPi [mitochondria] + propanoyl-CoA [mitochondria] | several | - | SLC27A4 | -
(No19) | 1.8769e-05 prot_P42765 [extracellular] + pmet_HMR_6472 [mitochondria] -> 7-carboxy-gamma-chromanol [mitochondria] + AMP [mitochondria] + H2O2 [mitochondria] + NADH [mitochondria] + PPi [mitochondria] + propanoyl-CoA [mitochondria] | several | - | ACAA2 | -
(No20) | 4.6296e-05 prot_Q4G176 [extracellular] + pmet_HMR_6472 [mitochondria] -> 7-carboxy-gamma-chromanol [mitochondria] + AMP [mitochondria] + H2O2 [mitochondria] + NADH [mitochondria] + PPi [mitochondria] + propanoyl-CoA [mitochondria] | several | - | ACSF3 | -
(No21) | 8.4175e-07 prot_Q86TX2 [extracellular] + pmet_HMR_6472 [mitochondria] -> 7-carboxy-gamma-chromanol [mitochondria] + AMP [mitochondria] + H2O2 [mitochondria] + NADH [mitochondria] + PPi [mitochondria] + propanoyl-CoA [mitochondria] | several | - | ACOT1 | -
(No22) | 4.5612e-06 prot_Q9UHK6 [extracellular] + pmet_HMR_6472 [mitochondria] -> 7-carboxy-gamma-chromanol [mitochondria] + AMP [mitochondria] + H2O2 [mitochondria] + NADH [mitochondria] + PPi [mitochondria] + propanoyl-CoA [mitochondria] | several | - | AMACR | -
(No2) | 1.5288e-07 prot_Q99714 [extracellular] + pmet_HMR_6471 [mitochondria] -> 9-carboxy-gamma-chromanol [mitochondria] + acetyl-CoA [mitochondria] + AMP [mitochondria] + H2O2 [mitochondria] + NADH [mitochondria] + PPi [mitochondria] | several | - | HSD17B10 | -
(No3) | 2.3837e-06 prot_P40939 [extracellular] + pmet_HMR_6471 [mitochondria] -> 9-carboxy-gamma-chromanol [mitochondria] + acetyl-CoA [mitochondria] + AMP [mitochondria] + H2O2 [mitochondria] + NADH [mitochondria] + PPi [mitochondria] | several | - | HADHA | -
(No4) | 12.8601 prot_O15254 [extracellular] + pmet_HMR_6471 [mitochondria] -> 9-carboxy-gamma-chromanol [mitochondria] + acetyl-CoA [mitochondria] + AMP [mitochondria] + H2O2 [mitochondria] + NADH [mitochondria] + PPi [mitochondria] | several | - | ACOX3 | -
(No5) | 8.4175e-07 prot_O00154 [extracellular] + pmet_HMR_6471 [mitochondria] -> 9-carboxy-gamma-chromanol [mitochondria] + acetyl-CoA [mitochondria] + AMP [mitochondria] + H2O2 [mitochondria] + NADH [mitochondria] + PPi [mitochondria] | several | - | ACOT7 | -
(No6) | 1.5964e-07 prot_O14734 [extracellular] + pmet_HMR_6471 [mitochondria] -> 9-carboxy-gamma-chromanol [mitochondria] + acetyl-CoA [mitochondria] + AMP [mitochondria] + H2O2 [mitochondria] + NADH [mitochondria] + PPi [mitochondria] | several | - | ACOT8 | -
(No7) | 8.4175e-07 prot_P49753 [extracellular] + pmet_HMR_6471 [mitochondria] -> 9-carboxy-gamma-chromanol [mitochondria] + acetyl-CoA [mitochondria] + AMP [mitochondria] + H2O2 [mitochondria] + NADH [mitochondria] + PPi [mitochondria] | several | - | ACOT2 | -
(No8) | 4.9017e-08 prot_P30084 [extracellular] + pmet_HMR_6471 [mitochondria] -> 9-carboxy-gamma-chromanol [mitochondria] + acetyl-CoA [mitochondria] + AMP [mitochondria] + H2O2 [mitochondria] + NADH [mitochondria] + PPi [mitochondria] | several | - | ECHS1 | -
(No9) | 4.6296e-05 prot_Q6PCB7 [extracellular] + pmet_HMR_6471 [mitochondria] -> 9-carboxy-gamma-chromanol [mitochondria] + acetyl-CoA [mitochondria] + AMP [mitochondria] + H2O2 [mitochondria] + NADH [mitochondria] + PPi [mitochondria] | several | - | SLC27A1 | -
(No10) | 1.4172e-06 prot_P51659 [extracellular] + pmet_HMR_6471 [mitochondria] -> 9-carboxy-gamma-chromanol [mitochondria] + acetyl-CoA [mitochondria] + AMP [mitochondria] + H2O2 [mitochondria] + NADH [mitochondria] + PPi [mitochondria] | several | - | HSD17B4 | -
(No11) | 1.8769e-05 prot_P55084 [extracellular] + pmet_HMR_6471 [mitochondria] -> 9-carboxy-gamma-chromanol [mitochondria] + acetyl-CoA [mitochondria] + AMP [mitochondria] + H2O2 [mitochondria] + NADH [mitochondria] + PPi [mitochondria] | several | - | HADHB | -
(No12) | 1.5288e-07 prot_Q16836 [extracellular] + pmet_HMR_6471 [mitochondria] -> 9-carboxy-gamma-chromanol [mitochondria] + acetyl-CoA [mitochondria] + AMP [mitochondria] + H2O2 [mitochondria] + NADH [mitochondria] + PPi [mitochondria] | several | - | HADH | -
(No13) | 0.0095785 prot_O14975 [extracellular] + pmet_HMR_6471 [mitochondria] -> 9-carboxy-gamma-chromanol [mitochondria] + acetyl-CoA [mitochondria] + AMP [mitochondria] + H2O2 [mitochondria] + NADH [mitochondria] + PPi [mitochondria] | several | - | SLC27A2 | -
(No14) | 4.6296e-05 prot_Q5K4L6 [extracellular] + pmet_HMR_6471 [mitochondria] -> 9-carboxy-gamma-chromanol [mitochondria] + acetyl-CoA [mitochondria] + AMP [mitochondria] + H2O2 [mitochondria] + NADH [mitochondria] + PPi [mitochondria] | several | - | SLC27A3 | -
(No15) | 4.6296e-05 prot_Q4L235 [extracellular] + pmet_HMR_6471 [mitochondria] -> 9-carboxy-gamma-chromanol [mitochondria] + acetyl-CoA [mitochondria] + AMP [mitochondria] + H2O2 [mitochondria] + NADH [mitochondria] + PPi [mitochondria] | several | - | AASDH | -
(No16) | 12.8601 prot_Q15067 [extracellular] + pmet_HMR_6471 [mitochondria] -> 9-carboxy-gamma-chromanol [mitochondria] + acetyl-CoA [mitochondria] + AMP [mitochondria] + H2O2 [mitochondria] + NADH [mitochondria] + PPi [mitochondria] | several | - | ACOX1 | -
(No17) | 4.6296e-05 prot_Q96CM8 [extracellular] + pmet_HMR_6471 [mitochondria] -> 9-carboxy-gamma-chromanol [mitochondria] + acetyl-CoA [mitochondria] + AMP [mitochondria] + H2O2 [mitochondria] + NADH [mitochondria] + PPi [mitochondria] | several | - | ACSF2 | -
(No18) | 4.6296e-05 prot_Q6P1M0 [extracellular] + pmet_HMR_6471 [mitochondria] -> 9-carboxy-gamma-chromanol [mitochondria] + acetyl-CoA [mitochondria] + AMP [mitochondria] + H2O2 [mitochondria] + NADH [mitochondria] + PPi [mitochondria] | several | - | SLC27A4 | -
(No19) | 1.8769e-05 prot_P42765 [extracellular] + pmet_HMR_6471 [mitochondria] -> 9-carboxy-gamma-chromanol [mitochondria] + acetyl-CoA [mitochondria] + AMP [mitochondria] + H2O2 [mitochondria] + NADH [mitochondria] + PPi [mitochondria] | several | - | ACAA2 | -
(No20) | 4.6296e-05 prot_Q4G176 [extracellular] + pmet_HMR_6471 [mitochondria] -> 9-carboxy-gamma-chromanol [mitochondria] + acetyl-CoA [mitochondria] + AMP [mitochondria] + H2O2 [mitochondria] + NADH [mitochondria] + PPi [mitochondria] | several | - | ACSF3 | -
(No21) | 8.4175e-07 prot_Q86TX2 [extracellular] + pmet_HMR_6471 [mitochondria] -> 9-carboxy-gamma-chromanol [mitochondria] + acetyl-CoA [mitochondria] + AMP [mitochondria] + H2O2 [mitochondria] + NADH [mitochondria] + PPi [mitochondria] | several | - | ACOT1 | -
(No22) | 4.5612e-06 prot_Q9UHK6 [extracellular] + pmet_HMR_6471 [mitochondria] -> 9-carboxy-gamma-chromanol [mitochondria] + acetyl-CoA [mitochondria] + AMP [mitochondria] + H2O2 [mitochondria] + NADH [mitochondria] + PPi [mitochondria] | several | - | AMACR | -
HMR_6482 | 13-carboxy-alpha-tocopherol + ATP + CoA + H+ + H2O + NAD+ + O2 -> 11-carboxy-alpha-chromanol + AMP + H2O2 + NADH + PPi + propanoyl-CoA | mitochondria | - | - | -
(arm) | 11-carboxy-alpha-chromanol + ATP + CoA + H+ + H2O + NAD+ + O2 -> pmet_HMR_6484 | mitochondria | - | ACAA1 or HSD17B10 or HADHA or ACOX3 or ACOT7 or ACOT8 or ACOT2 or ECHS1 or SLC27A1 or HSD17B4 or HADHB or HADH or SLC27A2 or SLC27A3 or AASDH or ACOX1 or ACSF2 or SLC27A4 or ACAA2 or ACSF3 or ACOT1 or AMACR | -
(No1) | 1.8769e-05 prot_P09110 [extracellular] + pmet_HMR_6484 [mitochondria] -> 9-carboxy-alpha-chromanol [mitochondria] + acetyl-CoA [mitochondria] + AMP [mitochondria] + H2O2 [mitochondria] + NADH [mitochondria] + PPi [mitochondria] | several | - | ACAA1 | -
(arm) | 9-carboxy-alpha-chromanol + ATP + CoA + H+ + H2O + NAD+ + O2 -> pmet_HMR_6486 | mitochondria | - | ACAA1 or HSD17B10 or HADHA or ACOX3 or ACOT7 or ACOT8 or ACOT2 or ECHS1 or SLC27A1 or HSD17B4 or HADHB or HADH or SLC27A2 or SLC27A3 or AASDH or ACOX1 or ACSF2 or SLC27A4 or ACAA2 or ACSF3 or ACOT1 or AMACR | -
(No1) | 1.8769e-05 prot_P09110 [extracellular] + pmet_HMR_6486 [mitochondria] -> 7-carboxy-alpha-chromanol [mitochondria] + AMP [mitochondria] + H2O2 [mitochondria] + NADH [mitochondria] + PPi [mitochondria] + propanoyl-CoA [mitochondria] | several | - | ACAA1 | -
(No2) | 1.5288e-07 prot_Q99714 [extracellular] + pmet_HMR_6486 [mitochondria] -> 7-carboxy-alpha-chromanol [mitochondria] + AMP [mitochondria] + H2O2 [mitochondria] + NADH [mitochondria] + PPi [mitochondria] + propanoyl-CoA [mitochondria] | several | - | HSD17B10 | -
(No3) | 2.3837e-06 prot_P40939 [extracellular] + pmet_HMR_6486 [mitochondria] -> 7-carboxy-alpha-chromanol [mitochondria] + AMP [mitochondria] + H2O2 [mitochondria] + NADH [mitochondria] + PPi [mitochondria] + propanoyl-CoA [mitochondria] | several | - | HADHA | -
(No4) | 12.8601 prot_O15254 [extracellular] + pmet_HMR_6486 [mitochondria] -> 7-carboxy-alpha-chromanol [mitochondria] + AMP [mitochondria] + H2O2 [mitochondria] + NADH [mitochondria] + PPi [mitochondria] + propanoyl-CoA [mitochondria] | several | - | ACOX3 | -
(No5) | 8.4175e-07 prot_O00154 [extracellular] + pmet_HMR_6486 [mitochondria] -> 7-carboxy-alpha-chromanol [mitochondria] + AMP [mitochondria] + H2O2 [mitochondria] + NADH [mitochondria] + PPi [mitochondria] + propanoyl-CoA [mitochondria] | several | - | ACOT7 | -
(No6) | 1.5964e-07 prot_O14734 [extracellular] + pmet_HMR_6486 [mitochondria] -> 7-carboxy-alpha-chromanol [mitochondria] + AMP [mitochondria] + H2O2 [mitochondria] + NADH [mitochondria] + PPi [mitochondria] + propanoyl-CoA [mitochondria] | several | - | ACOT8 | -
(No7) | 8.4175e-07 prot_P49753 [extracellular] + pmet_HMR_6486 [mitochondria] -> 7-carboxy-alpha-chromanol [mitochondria] + AMP [mitochondria] + H2O2 [mitochondria] + NADH [mitochondria] + PPi [mitochondria] + propanoyl-CoA [mitochondria] | several | - | ACOT2 | -
(No8) | 4.9017e-08 prot_P30084 [extracellular] + pmet_HMR_6486 [mitochondria] -> 7-carboxy-alpha-chromanol [mitochondria] + AMP [mitochondria] + H2O2 [mitochondria] + NADH [mitochondria] + PPi [mitochondria] + propanoyl-CoA [mitochondria] | several | - | ECHS1 | -
(No9) | 4.6296e-05 prot_Q6PCB7 [extracellular] + pmet_HMR_6486 [mitochondria] -> 7-carboxy-alpha-chromanol [mitochondria] + AMP [mitochondria] + H2O2 [mitochondria] + NADH [mitochondria] + PPi [mitochondria] + propanoyl-CoA [mitochondria] | several | - | SLC27A1 | -
(No10) | 1.4172e-06 prot_P51659 [extracellular] + pmet_HMR_6486 [mitochondria] -> 7-carboxy-alpha-chromanol [mitochondria] + AMP [mitochondria] + H2O2 [mitochondria] + NADH [mitochondria] + PPi [mitochondria] + propanoyl-CoA [mitochondria] | several | - | HSD17B4 | -
(No11) | 1.8769e-05 prot_P55084 [extracellular] + pmet_HMR_6486 [mitochondria] -> 7-carboxy-alpha-chromanol [mitochondria] + AMP [mitochondria] + H2O2 [mitochondria] + NADH [mitochondria] + PPi [mitochondria] + propanoyl-CoA [mitochondria] | several | - | HADHB | -
(No12) | 1.5288e-07 prot_Q16836 [extracellular] + pmet_HMR_6486 [mitochondria] -> 7-carboxy-alpha-chromanol [mitochondria] + AMP [mitochondria] + H2O2 [mitochondria] + NADH [mitochondria] + PPi [mitochondria] + propanoyl-CoA [mitochondria] | several | - | HADH | -
(No13) | 0.0095785 prot_O14975 [extracellular] + pmet_HMR_6486 [mitochondria] -> 7-carboxy-alpha-chromanol [mitochondria] + AMP [mitochondria] + H2O2 [mitochondria] + NADH [mitochondria] + PPi [mitochondria] + propanoyl-CoA [mitochondria] | several | - | SLC27A2 | -
(No14) | 4.6296e-05 prot_Q5K4L6 [extracellular] + pmet_HMR_6486 [mitochondria] -> 7-carboxy-alpha-chromanol [mitochondria] + AMP [mitochondria] + H2O2 [mitochondria] + NADH [mitochondria] + PPi [mitochondria] + propanoyl-CoA [mitochondria] | several | - | SLC27A3 | -
(No15) | 4.6296e-05 prot_Q4L235 [extracellular] + pmet_HMR_6486 [mitochondria] -> 7-carboxy-alpha-chromanol [mitochondria] + AMP [mitochondria] + H2O2 [mitochondria] + NADH [mitochondria] + PPi [mitochondria] + propanoyl-CoA [mitochondria] | several | - | AASDH | -
(No16) | 12.8601 prot_Q15067 [extracellular] + pmet_HMR_6486 [mitochondria] -> 7-carboxy-alpha-chromanol [mitochondria] + AMP [mitochondria] + H2O2 [mitochondria] + NADH [mitochondria] + PPi [mitochondria] + propanoyl-CoA [mitochondria] | several | - | ACOX1 | -
(No17) | 4.6296e-05 prot_Q96CM8 [extracellular] + pmet_HMR_6486 [mitochondria] -> 7-carboxy-alpha-chromanol [mitochondria] + AMP [mitochondria] + H2O2 [mitochondria] + NADH [mitochondria] + PPi [mitochondria] + propanoyl-CoA [mitochondria] | several | - | ACSF2 | -
(No18) | 4.6296e-05 prot_Q6P1M0 [extracellular] + pmet_HMR_6486 [mitochondria] -> 7-carboxy-alpha-chromanol [mitochondria] + AMP [mitochondria] + H2O2 [mitochondria] + NADH [mitochondria] + PPi [mitochondria] + propanoyl-CoA [mitochondria] | several | - | SLC27A4 | -
(No19) | 1.8769e-05 prot_P42765 [extracellular] + pmet_HMR_6486 [mitochondria] -> 7-carboxy-alpha-chromanol [mitochondria] + AMP [mitochondria] + H2O2 [mitochondria] + NADH [mitochondria] + PPi [mitochondria] + propanoyl-CoA [mitochondria] | several | - | ACAA2 | -
(No20) | 4.6296e-05 prot_Q4G176 [extracellular] + pmet_HMR_6486 [mitochondria] -> 7-carboxy-alpha-chromanol [mitochondria] + AMP [mitochondria] + H2O2 [mitochondria] + NADH [mitochondria] + PPi [mitochondria] + propanoyl-CoA [mitochondria] | several | - | ACSF3 | -
(No21) | 8.4175e-07 prot_Q86TX2 [extracellular] + pmet_HMR_6486 [mitochondria] -> 7-carboxy-alpha-chromanol [mitochondria] + AMP [mitochondria] + H2O2 [mitochondria] + NADH [mitochondria] + PPi [mitochondria] + propanoyl-CoA [mitochondria] | several | - | ACOT1 | -
(No22) | 4.5612e-06 prot_Q9UHK6 [extracellular] + pmet_HMR_6486 [mitochondria] -> 7-carboxy-alpha-chromanol [mitochondria] + AMP [mitochondria] + H2O2 [mitochondria] + NADH [mitochondria] + PPi [mitochondria] + propanoyl-CoA [mitochondria] | several | - | AMACR | -
(No2) | 1.5288e-07 prot_Q99714 [extracellular] + pmet_HMR_6484 [mitochondria] -> 9-carboxy-alpha-chromanol [mitochondria] + acetyl-CoA [mitochondria] + AMP [mitochondria] + H2O2 [mitochondria] + NADH [mitochondria] + PPi [mitochondria] | several | - | HSD17B10 | -
(No3) | 2.3837e-06 prot_P40939 [extracellular] + pmet_HMR_6484 [mitochondria] -> 9-carboxy-alpha-chromanol [mitochondria] + acetyl-CoA [mitochondria] + AMP [mitochondria] + H2O2 [mitochondria] + NADH [mitochondria] + PPi [mitochondria] | several | - | HADHA | -
(No4) | 12.8601 prot_O15254 [extracellular] + pmet_HMR_6484 [mitochondria] -> 9-carboxy-alpha-chromanol [mitochondria] + acetyl-CoA [mitochondria] + AMP [mitochondria] + H2O2 [mitochondria] + NADH [mitochondria] + PPi [mitochondria] | several | - | ACOX3 | -
(No5) | 8.4175e-07 prot_O00154 [extracellular] + pmet_HMR_6484 [mitochondria] -> 9-carboxy-alpha-chromanol [mitochondria] + acetyl-CoA [mitochondria] + AMP [mitochondria] + H2O2 [mitochondria] + NADH [mitochondria] + PPi [mitochondria] | several | - | ACOT7 | -
(No6) | 1.5964e-07 prot_O14734 [extracellular] + pmet_HMR_6484 [mitochondria] -> 9-carboxy-alpha-chromanol [mitochondria] + acetyl-CoA [mitochondria] + AMP [mitochondria] + H2O2 [mitochondria] + NADH [mitochondria] + PPi [mitochondria] | several | - | ACOT8 | -
(No7) | 8.4175e-07 prot_P49753 [extracellular] + pmet_HMR_6484 [mitochondria] -> 9-carboxy-alpha-chromanol [mitochondria] + acetyl-CoA [mitochondria] + AMP [mitochondria] + H2O2 [mitochondria] + NADH [mitochondria] + PPi [mitochondria] | several | - | ACOT2 | -
(No8) | 4.9017e-08 prot_P30084 [extracellular] + pmet_HMR_6484 [mitochondria] -> 9-carboxy-alpha-chromanol [mitochondria] + acetyl-CoA [mitochondria] + AMP [mitochondria] + H2O2 [mitochondria] + NADH [mitochondria] + PPi [mitochondria] | several | - | ECHS1 | -
(No9) | 4.6296e-05 prot_Q6PCB7 [extracellular] + pmet_HMR_6484 [mitochondria] -> 9-carboxy-alpha-chromanol [mitochondria] + acetyl-CoA [mitochondria] + AMP [mitochondria] + H2O2 [mitochondria] + NADH [mitochondria] + PPi [mitochondria] | several | - | SLC27A1 | -
(No10) | 1.4172e-06 prot_P51659 [extracellular] + pmet_HMR_6484 [mitochondria] -> 9-carboxy-alpha-chromanol [mitochondria] + acetyl-CoA [mitochondria] + AMP [mitochondria] + H2O2 [mitochondria] + NADH [mitochondria] + PPi [mitochondria] | several | - | HSD17B4 | -
(No11) | 1.8769e-05 prot_P55084 [extracellular] + pmet_HMR_6484 [mitochondria] -> 9-carboxy-alpha-chromanol [mitochondria] + acetyl-CoA [mitochondria] + AMP [mitochondria] + H2O2 [mitochondria] + NADH [mitochondria] + PPi [mitochondria] | several | - | HADHB | -
(No12) | 1.5288e-07 prot_Q16836 [extracellular] + pmet_HMR_6484 [mitochondria] -> 9-carboxy-alpha-chromanol [mitochondria] + acetyl-CoA [mitochondria] + AMP [mitochondria] + H2O2 [mitochondria] + NADH [mitochondria] + PPi [mitochondria] | several | - | HADH | -
(No13) | 0.0095785 prot_O14975 [extracellular] + pmet_HMR_6484 [mitochondria] -> 9-carboxy-alpha-chromanol [mitochondria] + acetyl-CoA [mitochondria] + AMP [mitochondria] + H2O2 [mitochondria] + NADH [mitochondria] + PPi [mitochondria] | several | - | SLC27A2 | -
(No14) | 4.6296e-05 prot_Q5K4L6 [extracellular] + pmet_HMR_6484 [mitochondria] -> 9-carboxy-alpha-chromanol [mitochondria] + acetyl-CoA [mitochondria] + AMP [mitochondria] + H2O2 [mitochondria] + NADH [mitochondria] + PPi [mitochondria] | several | - | SLC27A3 | -
(No15) | 4.6296e-05 prot_Q4L235 [extracellular] + pmet_HMR_6484 [mitochondria] -> 9-carboxy-alpha-chromanol [mitochondria] + acetyl-CoA [mitochondria] + AMP [mitochondria] + H2O2 [mitochondria] + NADH [mitochondria] + PPi [mitochondria] | several | - | AASDH | -
(No16) | 12.8601 prot_Q15067 [extracellular] + pmet_HMR_6484 [mitochondria] -> 9-carboxy-alpha-chromanol [mitochondria] + acetyl-CoA [mitochondria] + AMP [mitochondria] + H2O2 [mitochondria] + NADH [mitochondria] + PPi [mitochondria] | several | - | ACOX1 | -
(No17) | 4.6296e-05 prot_Q96CM8 [extracellular] + pmet_HMR_6484 [mitochondria] -> 9-carboxy-alpha-chromanol [mitochondria] + acetyl-CoA [mitochondria] + AMP [mitochondria] + H2O2 [mitochondria] + NADH [mitochondria] + PPi [mitochondria] | several | - | ACSF2 | -
(No18) | 4.6296e-05 prot_Q6P1M0 [extracellular] + pmet_HMR_6484 [mitochondria] -> 9-carboxy-alpha-chromanol [mitochondria] + acetyl-CoA [mitochondria] + AMP [mitochondria] + H2O2 [mitochondria] + NADH [mitochondria] + PPi [mitochondria] | several | - | SLC27A4 | -
(No19) | 1.8769e-05 prot_P42765 [extracellular] + pmet_HMR_6484 [mitochondria] -> 9-carboxy-alpha-chromanol [mitochondria] + acetyl-CoA [mitochondria] + AMP [mitochondria] + H2O2 [mitochondria] + NADH [mitochondria] + PPi [mitochondria] | several | - | ACAA2 | -
(No20) | 4.6296e-05 prot_Q4G176 [extracellular] + pmet_HMR_6484 [mitochondria] -> 9-carboxy-alpha-chromanol [mitochondria] + acetyl-CoA [mitochondria] + AMP [mitochondria] + H2O2 [mitochondria] + NADH [mitochondria] + PPi [mitochondria] | several | - | ACSF3 | -
(No21) | 8.4175e-07 prot_Q86TX2 [extracellular] + pmet_HMR_6484 [mitochondria] -> 9-carboxy-alpha-chromanol [mitochondria] + acetyl-CoA [mitochondria] + AMP [mitochondria] + H2O2 [mitochondria] + NADH [mitochondria] + PPi [mitochondria] | several | - | ACOT1 | -
(No22) | 4.5612e-06 prot_Q9UHK6 [extracellular] + pmet_HMR_6484 [mitochondria] -> 9-carboxy-alpha-chromanol [mitochondria] + acetyl-CoA [mitochondria] + AMP [mitochondria] + H2O2 [mitochondria] + NADH [mitochondria] + PPi [mitochondria] | several | - | AMACR | -
(arm) | alpha-tocotrienol + H+ + NADPH + O2 -> pmet_HMR_6426 | cytosol | - | CYP4F11 or CYP4F2 or CYP4F3 | -
(No1) | 0.0006065 prot_Q9HBI6 [extracellular] + pmet_HMR_6426 [cytosol] -> 13-hydroxy-alpha-tocotrienol [cytosol] + H2O [cytosol] + NADP+ [cytosol] | several | - | CYP4F11 | -
(arm) | 13-hydroxy-alpha-tocotrienol + NADPH + O2 -> pmet_HMR_6428 | cytosol | - | CYP4F11 or CYP4F2 or CYP4F3 | -
(No1) | 0.0006065 prot_Q9HBI6 [extracellular] + pmet_HMR_6428 [cytosol] -> 13-carboxy-alpha-tocotrienol [cytosol] + H+ [cytosol] + H2O [cytosol] + NADP+ [cytosol] | several | - | CYP4F11 | -
(No2) | 0.0006065 prot_P78329 [extracellular] + pmet_HMR_6428 [cytosol] -> 13-carboxy-alpha-tocotrienol [cytosol] + H+ [cytosol] + H2O [cytosol] + NADP+ [cytosol] | several | - | CYP4F2 | -
(No3) | 9.1075e-06 prot_Q08477 [extracellular] + pmet_HMR_6428 [cytosol] -> 13-carboxy-alpha-tocotrienol [cytosol] + H+ [cytosol] + H2O [cytosol] + NADP+ [cytosol] | several | - | CYP4F3 | -
(No2) | 0.0006065 prot_P78329 [extracellular] + pmet_HMR_6426 [cytosol] -> 13-hydroxy-alpha-tocotrienol [cytosol] + H2O [cytosol] + NADP+ [cytosol] | several | - | CYP4F2 | -
(No3) | 9.1075e-06 prot_Q08477 [extracellular] + pmet_HMR_6426 [cytosol] -> 13-hydroxy-alpha-tocotrienol [cytosol] + H2O [cytosol] + NADP+ [cytosol] | several | - | CYP4F3 | -
(arm) | alpha-tocotrienol + H+ + NADPH + O2 -> pmet_HMR_6427 | endoplasmic reticulum | - | CYP4F11 or CYP4F2 or CYP4F3 | -
(No1) | 0.0006065 prot_Q9HBI6 [extracellular] + pmet_HMR_6427 [endoplasmic reticulum] -> 13-hydroxy-alpha-tocotrienol [endoplasmic reticulum] + H2O [endoplasmic reticulum] + NADP+ [endoplasmic reticulum] | several | - | CYP4F11 | -
(arm) | 13-hydroxy-alpha-tocotrienol + NADPH + O2 -> pmet_HMR_6429 | endoplasmic reticulum | - | CYP4F11 or CYP4F2 or CYP4F3 | -
(No1) | 0.0006065 prot_Q9HBI6 [extracellular] + pmet_HMR_6429 [endoplasmic reticulum] -> 13-carboxy-alpha-tocotrienol [endoplasmic reticulum] + H+ [endoplasmic reticulum] + H2O [endoplasmic reticulum] + NADP+ [endoplasmic reticulum] | several | - | CYP4F11 | -
(No2) | 0.0006065 prot_P78329 [extracellular] + pmet_HMR_6429 [endoplasmic reticulum] -> 13-carboxy-alpha-tocotrienol [endoplasmic reticulum] + H+ [endoplasmic reticulum] + H2O [endoplasmic reticulum] + NADP+ [endoplasmic reticulum] | several | - | CYP4F2 | -
(No3) | 9.1075e-06 prot_Q08477 [extracellular] + pmet_HMR_6429 [endoplasmic reticulum] -> 13-carboxy-alpha-tocotrienol [endoplasmic reticulum] + H+ [endoplasmic reticulum] + H2O [endoplasmic reticulum] + NADP+ [endoplasmic reticulum] | several | - | CYP4F3 | -
(No2) | 0.0006065 prot_P78329 [extracellular] + pmet_HMR_6427 [endoplasmic reticulum] -> 13-hydroxy-alpha-tocotrienol [endoplasmic reticulum] + H2O [endoplasmic reticulum] + NADP+ [endoplasmic reticulum] | several | - | CYP4F2 | -
(No3) | 9.1075e-06 prot_Q08477 [extracellular] + pmet_HMR_6427 [endoplasmic reticulum] -> 13-hydroxy-alpha-tocotrienol [endoplasmic reticulum] + H2O [endoplasmic reticulum] + NADP+ [endoplasmic reticulum] | several | - | CYP4F3 | -
(arm) | 13-carboxy-alpha-tocotrienol + ATP + CoA + 3 H+ + H2O + NAD+ + O2 -> pmet_HMR_6432 | mitochondria | - | ACAA1 or HSD17B10 or HADHA or ACOX3 or ACOT7 or ACOT8 or ACOT2 or ECHS1 or SLC27A1 or HSD17B4 or HADHB or HADH or SLC27A2 or SLC27A3 or AASDH or ACOX1 or ACSF2 or SLC27A4 or ACAA2 or ACSF3 or ACOT1 or AMACR | -
(No1) | 1.8769e-05 prot_P09110 [extracellular] + pmet_HMR_6432 [mitochondria] -> 11-carboxy-alpha-tocotrienol [mitochondria] + AMP [mitochondria] + H2O2 [mitochondria] + NADH [mitochondria] + PPi [mitochondria] + propanoyl-CoA [mitochondria] | several | - | ACAA1 | -
(arm) | 11-carboxy-alpha-tocotrienol + ATP + CoA + H+ + H2O + NAD+ + O2 -> pmet_HMR_6433 | mitochondria | - | ACAA1 or HSD17B10 or HADHA or ACOX3 or ACOT7 or ACOT8 or DECR1 or ACOT2 or ECHS1 or SLC27A1 or HSD17B4 or HADHB or HADH or SLC27A2 or SLC27A3 or AASDH or ACOX1 or ACSF2 or SLC27A4 or ACAA2 or ECI1 or ACSF3 or ACOT1 or ECI2 or AMACR or DECR2 | -
(No1) | 1.8769e-05 prot_P09110 [extracellular] + pmet_HMR_6433 [mitochondria] -> 9-carboxy-alpha-tocotrienol [mitochondria] + acetyl-CoA [mitochondria] + AMP [mitochondria] + H2O2 [mitochondria] + NADH [mitochondria] + PPi [mitochondria] | several | - | ACAA1 | -
HMR_6434 | 9-carboxy-alpha-tocotrienol + ATP + CoA + 3 H+ + H2O + NAD+ + O2 -> 7-carboxy-alpha-tocotrienol + AMP + H2O2 + NADH + PPi + propanoyl-CoA | mitochondria | - | - | -
(arm) | 7-carboxy-alpha-tocotrienol + ATP + CoA + 3 H+ + H2O + NAD+ + O2 -> pmet_HMR_6435 | mitochondria | - | ACAA1 or HSD17B10 or HADHA or ACOX3 or ACOT7 or ACOT8 or DECR1 or ACOT2 or ECHS1 or SLC27A1 or HSD17B4 or HADHB or HADH or SLC27A2 or SLC27A3 or AASDH or ACOX1 or ACSF2 or SLC27A4 or ACAA2 or ECI1 or ACSF3 or ACOT1 or ECI2 or AMACR or DECR2 | -
(No1) | 1.8769e-05 prot_P09110 [extracellular] + pmet_HMR_6435 [mitochondria] -> 5-carboxy-alpha-chromanol [mitochondria] + acetyl-CoA [mitochondria] + AMP [mitochondria] + H2O2 [mitochondria] + NADH [mitochondria] + PPi [mitochondria] | several | - | ACAA1 | -
(arm) | 5-carboxy-alpha-chromanol + ATP + CoA + H+ + H2O + NAD+ + O2 -> pmet_HMR_6436 | mitochondria | - | ACAA1 or HSD17B10 or HADHA or ACOX3 or ACOT7 or ACOT8 or ACOT2 or ECHS1 or SLC27A1 or HSD17B4 or HADHB or HADH or SLC27A2 or SLC27A3 or AASDH or ACOX1 or ACSF2 or SLC27A4 or ACAA2 or ACSF3 or ACOT1 or AMACR | -
(No1) | 1.8769e-05 prot_P09110 [extracellular] + pmet_HMR_6436 [mitochondria] -> 3-carboxy-alpha-chromanol [mitochondria] + AMP [mitochondria] + H2O2 [mitochondria] + NADH [mitochondria] + PPi [mitochondria] + propanoyl-CoA [mitochondria] | several | - | ACAA1 | -
(No2) | 1.5288e-07 prot_Q99714 [extracellular] + pmet_HMR_6436 [mitochondria] -> 3-carboxy-alpha-chromanol [mitochondria] + AMP [mitochondria] + H2O2 [mitochondria] + NADH [mitochondria] + PPi [mitochondria] + propanoyl-CoA [mitochondria] | several | - | HSD17B10 | -
(No3) | 2.3837e-06 prot_P40939 [extracellular] + pmet_HMR_6436 [mitochondria] -> 3-carboxy-alpha-chromanol [mitochondria] + AMP [mitochondria] + H2O2 [mitochondria] + NADH [mitochondria] + PPi [mitochondria] + propanoyl-CoA [mitochondria] | several | - | HADHA | -
(No4) | 12.8601 prot_O15254 [extracellular] + pmet_HMR_6436 [mitochondria] -> 3-carboxy-alpha-chromanol [mitochondria] + AMP [mitochondria] + H2O2 [mitochondria] + NADH [mitochondria] + PPi [mitochondria] + propanoyl-CoA [mitochondria] | several | - | ACOX3 | -
(No5) | 8.4175e-07 prot_O00154 [extracellular] + pmet_HMR_6436 [mitochondria] -> 3-carboxy-alpha-chromanol [mitochondria] + AMP [mitochondria] + H2O2 [mitochondria] + NADH [mitochondria] + PPi [mitochondria] + propanoyl-CoA [mitochondria] | several | - | ACOT7 | -
(No6) | 1.5964e-07 prot_O14734 [extracellular] + pmet_HMR_6436 [mitochondria] -> 3-carboxy-alpha-chromanol [mitochondria] + AMP [mitochondria] + H2O2 [mitochondria] + NADH [mitochondria] + PPi [mitochondria] + propanoyl-CoA [mitochondria] | several | - | ACOT8 | -
(No7) | 8.4175e-07 prot_P49753 [extracellular] + pmet_HMR_6436 [mitochondria] -> 3-carboxy-alpha-chromanol [mitochondria] + AMP [mitochondria] + H2O2 [mitochondria] + NADH [mitochondria] + PPi [mitochondria] + propanoyl-CoA [mitochondria] | several | - | ACOT2 | -
(No8) | 4.9017e-08 prot_P30084 [extracellular] + pmet_HMR_6436 [mitochondria] -> 3-carboxy-alpha-chromanol [mitochondria] + AMP [mitochondria] + H2O2 [mitochondria] + NADH [mitochondria] + PPi [mitochondria] + propanoyl-CoA [mitochondria] | several | - | ECHS1 | -
(No9) | 4.6296e-05 prot_Q6PCB7 [extracellular] + pmet_HMR_6436 [mitochondria] -> 3-carboxy-alpha-chromanol [mitochondria] + AMP [mitochondria] + H2O2 [mitochondria] + NADH [mitochondria] + PPi [mitochondria] + propanoyl-CoA [mitochondria] | several | - | SLC27A1 | -
(No10) | 1.4172e-06 prot_P51659 [extracellular] + pmet_HMR_6436 [mitochondria] -> 3-carboxy-alpha-chromanol [mitochondria] + AMP [mitochondria] + H2O2 [mitochondria] + NADH [mitochondria] + PPi [mitochondria] + propanoyl-CoA [mitochondria] | several | - | HSD17B4 | -
(No11) | 1.8769e-05 prot_P55084 [extracellular] + pmet_HMR_6436 [mitochondria] -> 3-carboxy-alpha-chromanol [mitochondria] + AMP [mitochondria] + H2O2 [mitochondria] + NADH [mitochondria] + PPi [mitochondria] + propanoyl-CoA [mitochondria] | several | - | HADHB | -